# Methane metabolism - Salinimicrobium sp. 3283s
KEGG pathway sazs00680
Organism: Salinimicrobium sp. 3283s (Prokaryotes > Bacteria > Bacteroidota > Salinimicrobium)
The steps and any description are KEGG's general ones. This genome's genes are matched to them by orthology.
Only part of this genome's gene assignments is listed here.
Class: Metabolism > Energy metabolism

[Serine biosynthesis, glycerate-3P => serine (module M00020, partly present)]
1. 3-Phospho-D-glycerate => 3-Phosphonooxypyruvate. 3-Phospho-D-glycerate + NAD+ <=> 3-Phosphonooxypyruvate + NADH + H+ (R01513, EC 1.1.1.95). Catalysed by D-3-phosphoglycerate dehydrogenase / 2-oxoglutarate reductase: VS868_15720.
2. 3-Phosphonooxypyruvate => O-Phospho-L-serine. O-Phospho-L-serine + 2-Oxoglutarate <=> 3-Phosphonooxypyruvate + L-Glutamate (R04173, EC 2.6.1.52). Catalysed by phosphoserine aminotransferase: serC (VS868_15715).
3. O-Phospho-L-serine => L-Serine. Reaction R00582.

[Formaldehyde assimilation, xylulose monophosphate pathway (module M00344, partly present)]
1. Formaldehyde => Glycerone. Reaction R01440.
2. Glycerone => Glycerone phosphate. Reaction R01011.
3. Glycerone phosphate <=> D-Fructose 1,6-bisphosphate. D-Fructose 1,6-bisphosphate <=> Glycerone phosphate + D-Glyceraldehyde 3-phosphate (R01068, EC 4.1.2.13). Catalysed by fructose-bisphosphate aldolase, class II: fbaA (VS868_02510).
4. D-Fructose 1,6-bisphosphate => D-Fructose 6-phosphate. D-Fructose 1,6-bisphosphate + H2O <=> D-Fructose 6-phosphate + Orthophosphate (R00762, EC 3.1.3.11). Catalysed by fructose-1,6-bisphosphatase I: fbp (VS868_06000).

[Further reactions]
  Glycine => L-Serine. 5,10-Methylenetetrahydrofolate + Glycine + H2O <=> Tetrahydrofolate + L-Serine (R00945, EC 2.1.2.1). Catalysed by glycine hydroxymethyltransferase: glyA (VS868_16155).
  2-Phospho-D-glycerate <=> Phosphoenolpyruvate. 2-Phospho-D-glycerate <=> Phosphoenolpyruvate + H2O (R00658, EC 4.2.1.11). Catalysed by enolase 1/2/3: eno (VS868_10295).
  Phosphoenolpyruvate => Oxaloacetate. Orthophosphate + Oxaloacetate <=> H2O + Phosphoenolpyruvate + CO2 (R00345, EC 4.1.1.31). Catalysed by phosphoenolpyruvate carboxylase: VS868_16050.
  Oxaloacetate => (S)-Malate. (S)-Malate + NAD+ <=> Oxaloacetate + NADH + H+ (R00342, EC 1.1.1.37). Catalysed by malate dehydrogenase: mdh (VS868_10420).
  Acetate <=> Acetyl phosphate. ATP + Acetate <=> ADP + Acetyl phosphate (R00315, EC 2.7.2.1). Catalysed by acetate kinase: VS868_15040.
  Acetyl phosphate <=> Acetyl-CoA. Acetyl-CoA + Orthophosphate <=> CoA + Acetyl phosphate (R00230, EC 2.3.1.8). Catalysed by phosphate acetyltransferase: pta (VS868_15045).
  Acetate <=> Acetyl-CoA. ATP + Acetate + CoA <=> AMP + Diphosphate + Acetyl-CoA (R00235, EC 6.2.1.1). Catalysed by acetyl-CoA synthetase: acs (VS868_14380).
  (2R)-3-Sulfolactate => 3-Sulfopyruvate. (2R)-3-Sulfolactate + NAD+ <=> 3-Sulfopyruvate + NADH + H+ (R07136, EC 1.1.1.37). Catalysed by malate dehydrogenase: mdh.
  D-Fructose 6-phosphate => D-Fructose 1,6-bisphosphate. ATP + D-Fructose 6-phosphate <=> ADP + D-Fructose 1,6-bisphosphate (R00756, EC 2.7.1.11). Catalysed by 6-phosphofructokinase 1: pfkA (VS868_13470).
  L-Serine => 5,10-Methylenetetrahydromethanopterin. L-Serine + 5,6,7,8-Tetrahydromethanopterin <=> 5,10-Methylenetetrahydromethanopterin + Glycine + H2O (R09099, EC 2.1.2.1). Catalysed by glycine hydroxymethyltransferase: glyA.
  2-Phospho-D-glycerate <=> 3-Phospho-D-glycerate (R01518, EC 5.4.2.12). Catalysed by 2,3-bisphosphoglycerate-independent phosphoglycerate mutase: gpmI (VS868_02355).
